Phospholipid biosynthesis in Petrotoga mobilis SJ95

Genome GCF_000018605.1 (Thermotogota); 5 of 8 orthologous groups present.

- PlsC, 1-acyl-sn-glycerol-3-phosphate acyltransferase (COG0204; EC 2.3.1.51): PMOB_RS00960 (WP_012208039.1, 258 aa)
  a 1-acyl-sn-glycero-3-phosphate + an acyl-CoA = a 1,2-diacyl-sn-glycero-3-phosphate + CoA
- CdsA, CDP-diglyceride synthetase (COG0575; EC 2.7.7.41): PMOB_RS03220 (WP_012208456.1, 281 aa)
  a 1,2-diacyl-sn-glycero-3-phosphate + CTP + H(+) = a CDP-1,2-diacyl-sn-glycerol + diphosphate
- Cls, Phosphatidylserine/phosphatidylglycerophosphate/cardiolipin synthase (COG1502; EC 2.7.8.8): PMOB_RS05650 (WP_012208917.1, 486 aa), PMOB_RS09620 (WP_012209654.1, 300 aa)
  a CDP-1,2-diacyl-sn-glycerol + L-serine = a 1,2-diacyl-sn-glycero-3-phospho-L-serine + CMP + H(+)
- PgsA, Phosphatidylglycerophosphate synthase (COG0558; EC 2.7.8.5): PMOB_RS00395 (WP_012207935.1, 169 aa)
  a CDP-1,2-diacyl-sn-glycerol + sn-glycerol 3-phosphate = a 1,2-diacyl-sn-glycero-3-phospho-(1'-sn-glycero-3'-phosphate) + CMP + H(+)
- PgpB, Membrane-associated phospholipid phosphatase (COG0671; EC 3.1.3.27): PMOB_RS10265 (WP_012208979.1, 205 aa)
  a 1,2-diacyl-sn-glycero-3-phospho-(1'-sn-glycero-3'-phosphate) + H2O = a 1,2-diacyl-sn-glycero-3-phospho-(1'-sn-glycerol) + phosphate
Not found in this genome: PlsB (COG2937), Psd (COG0688), PgpA (COG1267)
